NAD(+) biosynthesis in Pseudoalteromonas byunsanensis

Class: Cofactor biosynthesis. Proteins placed by automatic annotation (unreviewed entries).

Sub-pathway: iminoaspartate from L-aspartate (oxidase route)
Step 1 of 1: L-aspartate oxidase (EC 1.4.3.16). Genes: BIW53_12785 (A0A1S1N641)
  L-aspartate + O2 = iminosuccinate + H2O2 [RHEA:25876]

Sub-pathway: quinolinate from iminoaspartate
Step 1 of 1: quinolinate synthase (EC 2.5.1.72). Genes: nadA (BIW53_05930, A0A1S1NBG2)
  iminosuccinate + dihydroxyacetone phosphate = quinolinate + phosphate + 2 H2O + H(+) [RHEA:25888]

Sub-pathway: nicotinate D-ribonucleotide from quinolinate
Step 1 of 1: nicotinate-nucleotide diphosphorylase (carboxylating) (EC 2.4.2.19). Genes: BIW53_18250 (A0A1S1N3X6)
  nicotinate beta-D-ribonucleotide + CO2 + diphosphate = quinolinate + 5-phospho-alpha-D-ribose 1-diphosphate + 2 H(+) [RHEA:12733]

Sub-pathway: deamido-NAD(+) from nicotinate D-ribonucleotide
Step 1 of 1: nicotinate-nucleotide adenylyltransferase (EC 2.7.7.18). Genes: nadD (BIW53_17020, A0A1S1N1P6)
  nicotinate beta-D-ribonucleotide + ATP + H(+) = deamido-NAD(+) + diphosphate [RHEA:22860]

Sub-pathway: NAD(+) from deamido-NAD(+) (ammonia route)
Step 1 of 1: NAD(+) synthase (EC 6.3.1.5). Genes: nadE (BIW53_00245, A0A1S1NHD0)
  deamido-NAD(+) + NH4(+) + ATP = AMP + diphosphate + NAD(+) + H(+) [RHEA:21188]
